UMP biosynthesis via de novo pathway in Lanius ludovicianus

Class: Pyrimidine metabolism. Proteins placed by automatic annotation (unreviewed entries).

Sub-pathway: orotate from (S)-dihydroorotate (quinone route)
Step 1 of 1: dihydroorotate dehydrogenase (quinone) (EC 1.3.5.2). Genes: Dhodh (LANLUD_R03657, A0A7K5S8L0)
  (S)-dihydroorotate + a quinone = orotate + a quinol [RHEA:30187]

Sub-pathway: UMP from orotate
Step 2 of 2: orotidine-5'-phosphate decarboxylase (EC 4.1.1.23); orotate phosphoribosyltransferase (EC 2.4.2.10). Genes: Umps (LANLUD_R05513, A0A7K5RL15)
  orotidine 5'-phosphate + H(+) = UMP + CO2 [RHEA:11596]
  orotidine 5'-phosphate + diphosphate = orotate + 5-phospho-alpha-D-ribose 1-diphosphate [RHEA:10380]
